photosynthesis light reactions in Dictyota dichotoma
Subsystem of 16bestgem Dictyota dichotoma MALE, a genome-scale metabolic model of Dictyota dichotoma. It holds 3 reactions and 12 genes.

reaction | equation | compartment | EC | gene rule | PMID
ferredoxin-NADP+ reductase | NADP+ + H+ + 2 a reduced ferredoxin [iron-sulfur] cluster ⇌ 2 an oxidized ferredoxin [iron-sulfur] cluster + NADPH | extracellular | - | (D_dichotoma_M_contig3076_10636_1 and D_dichotoma_M_contig2904_10050_1) or (D_dichotoma_M_contig2904_10050_1) or (D_dichotoma_M_contig2022_6433_1) or (D_dichotoma_M_contig705_17945_1 and D_dichotoma_M_contig2022_6433_1) or (D_dichotoma_M_contig705_17945_1) | -
Q-cycle | a plastoquinol [cytosol] + 2 an oxidized plastocyanin [cytosol] + 2 H+ [extracellular] → a plastoquinone [cytosol] + 2 a reduced plastocyanin [cytosol] + 4 H+ [cytosol] | several | - | (D_dichotoma_M_contig2075_6688_1) or (D_dichotoma_M_contig2075_6719_1) or (D_dichotoma_M_contig649_17425_1) | -
H2O:plastoquinone reductase (light-dependent) | hν [cytosol] + 2 a plastoquinone [cytosol] + 4 H+ [extracellular] + 2 H2O [cytosol] → 2 a plastoquinol [cytosol] + 4 H+ [cytosol] + dioxygen [cytosol] | several | - | (D_dichotoma_M_contig2075_6712_1) or (D_dichotoma_M_contig706_17957_1) or (D_dichotoma_M_contig598_16831_1) or (D_dichotoma_M_contig2075_6704_1) or (D_dichotoma_M_contig265_9115_1) | -

Genes: D_dichotoma_M_contig3076_10636_1, D_dichotoma_M_contig2904_10050_1, D_dichotoma_M_contig2022_6433_1, D_dichotoma_M_contig705_17945_1, D_dichotoma_M_contig2075_6688_1, D_dichotoma_M_contig2075_6719_1, D_dichotoma_M_contig649_17425_1, D_dichotoma_M_contig2075_6712_1, D_dichotoma_M_contig706_17957_1, D_dichotoma_M_contig598_16831_1, D_dichotoma_M_contig2075_6704_1, D_dichotoma_M_contig265_9115_1